Teichoic acid biosynthesis in Salimicrobium halophilum

Class: Cell wall biogenesis. Proteins placed by automatic annotation (unreviewed entries).

Member: N-acetylglucosaminyldiphosphoundecaprenol N-acetyl-beta-D-mannosaminyltransferase (EC 2.4.1.187). Genes: SAMN04490247_1420 (A0A1G8SEW1)
  UDP-N-acetyl-alpha-D-mannosamine + N-acetyl-alpha-D-glucosaminyl-di-trans,octa-cis-undecaprenyl diphosphate = N-acetyl-beta-D-mannosaminyl-(1->4)-N-acetyl-alpha-D-glucosaminyl di-trans,octa-cis-undecaprenyl diphosphate + UDP + H(+) [RHEA:16053]
